Selp
Organism: Rattus norvegicus
Protein name: P-selectin

Receptors in cell-cell communication lists:
1. Icam1 (Intercellular adhesion molecule 1): listed by ConnectomeDB2025; inferred from the human pair; PMID 14507735